Organism: Secale cereale
Source: MapMan bin assignment (PLAZA 5.0)

Genes assigned to this bin (2):
- GWHGASIY026178
- GWHGASIY033361

MapMan bin: Protein biosynthesis > aminoacyl-tRNA synthetase activities > phenylalanine-tRNA ligase heterodimer > subunit alpha
Identifier: 17.2.16.1
Parent bin: Protein biosynthesis > aminoacyl-tRNA synthetase activities > phenylalanine-tRNA ligase heterodimer
